L-arginine degradation via AST pathway in Bisbaumannia pacifica

Class: Amino-acid degradation. Proteins placed by automatic annotation (unreviewed entries).

Sub-pathway: L-glutamate and succinate from L-arginine
Step 2 of 5: N-succinylarginine dihydrolase (EC 3.5.3.23). Genes: astB (HPA02_04640, A0A510X5F2)
  N(2)-succinyl-L-arginine + 2 H2O + 2 H(+) = N(2)-succinyl-L-ornithine + 2 NH4(+) + CO2 [RHEA:19533]
Step 4 of 5: succinylglutamate-semialdehyde dehydrogenase (EC 1.2.1.71). Genes: astD (HPA02_04630, A0A510XCC6)
  N-succinyl-L-glutamate 5-semialdehyde + NAD(+) + H2O = N-succinyl-L-glutamate + NADH + 2 H(+) [RHEA:10812]
Step 5 of 5: succinylglutamate desuccinylase (EC 3.5.1.96). Genes: astE (HPA02_00120, A0A510X2U0)
  N-succinyl-L-glutamate + H2O = L-glutamate + succinate [RHEA:15169]
